Pathway: Cytoskeleton in muscle cells - Watersipora subatra (red ripple bryozoan)
KEGG pathway wsb04820
Organism: Watersipora subatra (red ripple bryozoan) (Eukaryotes > Animals > other Protostomes > Bryozoa)
Genes are placed on KEGG's reference pathway by orthology. The organism may not use every step.
Only part of this genome's gene assignments is listed here.
Class: Cellular Processes > Cell motility

Genes:
  137399495: spectrin beta, non-erythrocytic 1/4/5 [K06115]
